One subsystem of EMBL GEMs Halomonas muralis DSM 14789, a genome-scale metabolic model of Halomonas muralis DSM 14789: 21 reactions and 18 genes.
The model file names no subsystems; reactions are grouped by the subsystem or pathway that their identifiers have in BiGG, VMH, KEGG or MetaCyc, so a group may be only a fragment of its pathway.

1. Adenosylhomocysteinase, EC 3.3.1.1
   S-Adenosyl-L-homocysteine + H2O ⇌ Adenosine + L-Homocysteine  (cytosol)
   Genes: WP_089728038.1

2. Methionine synthase, EC 2.1.1.13
   5-Methyltetrahydrofolate + L-Homocysteine → H+ + L-Methionine + 5,6,7,8-Tetrahydrofolate  (cytosol)
   Genes: WP_089725539.1 or WP_089726554.1 or WP_089729711.1

3. Methionine adenosyltransferase, EC 2.5.1.6
   ATP + H2O + L-Methionine → S-Adenosyl-L-methionine + Phosphate + Diphosphate  (cytosol)
   Genes: WP_089727640.1

4. Methionine g lyase, EC 4.4.1.11
   H2O + L-Methionine → 2-Oxobutanoate + Ammonium + Methanethiol  (cytosol)
   Genes: WP_089729295.1

5. Methionine oxidation (spontaneous)
   Hydrogen peroxide + L-Methionine → H2O + L-Methionine Sulfoxide  (cytosol)
   Genes: none (spontaneous)

6. L-methionine-S-oxide reductase, EC 1.8.4.14
   L-Methionine Sulfoxide + Reduced thioredoxin → H2O + L-Methionine + Oxidized thioredoxin  (cytosol)
   Genes: WP_089726082.1 or (WP_089725486.1 and WP_089728110.1) or (WP_089725486.1 and WP_089730354.1)

7. Methionine oxidation 2 (spontaneous)
   Hydrogen peroxide + L-Methionine → H2O + L-methionine-R-sulfoxide  (cytosol)
   Genes: none (spontaneous)

8. L-methionine-R-sulfoxide reductase, EC 1.8.4.14
   L-methionine-R-sulfoxide + Reduced thioredoxin → H2O + L-Methionine + Oxidized thioredoxin  (cytosol)
   Genes: WP_089724671.1 or WP_089726082.1 or (WP_089724671.1 and WP_089728110.1) or (WP_089724671.1 and WP_089730354.1)

9. METS, EC 2.1.1.13
   5-Methyltetrahydrofolate + L-Homocysteine → L-Methionine + 5,6,7,8-Tetrahydrofolate  (cytosol)
   Genes: WP_089725539.1 or WP_089726554.1

10. S-adenosylhomocysteine nucleosidase, EC 3.2.2.9
   S-Adenosyl-L-homocysteine + H2O → Adenine + S-Ribosyl-L-homocysteine  (cytosol)
   Genes: WP_089725114.1

11. S-ribosylhomocysteine cleavage enzyme, EC 4.4.1.21
   S-Ribosyl-L-homocysteine → 4,5-dihydroxy-2,3-pentanedione + L-Homocysteine  (cytosol)
   Genes: WP_089725116.1

12. 4,5-dihydroxy-2,3-pentanedione cyclization (spontaneous)
   4,5-dihydroxy-2,3-pentanedione → (2R,4S)-2-methyl-2,4-dihydroxydihydrofuran-3-one  (cytosol)
   Genes: none (spontaneous)

13. (2R,4S)-2-methyl-2,3,3,4-tetrahydroxytetrahydrofuran synthesis (spontaneous)
   H2O + (2R,4S)-2-methyl-2,4-dihydroxydihydrofuran-3-one → (2R,4S)-2-methyl-2,3,3,4-tetrahydroxytetrahydrofuran  (cytosol)
   Genes: none (spontaneous)

14. Homoserine O trans acetylase, EC 2.3.1.31
   Acetyl-CoA + L-Homoserine ⇌ Coenzyme A + O Acetyl L homoserine  (cytosol)
   Genes: WP_089729398.1 and WP_089729723.1

15. O acetylhomoserine  thiol  lyase, EC 2.5.1.49
   Hydrogen sulfide + O Acetyl L homoserine → Acetate + H+ + L-Homocysteine  (cytosol)
   Genes: WP_089728267.1

16. Homoserine O-succinyltransferase, EC 2.3.1.46
   L-Homoserine + Succinyl-CoA → Coenzyme A + O-Succinyl-L-homoserine  (cytosol)

17. O-succinylhomoserine lyase (L-cysteine), EC 2.5.1.48
   L-Cysteine + O-Succinyl-L-homoserine → L-Cystathionine + H+ + Succinate  (cytosol)
   Genes: WP_089725395.1

18. Cystathionine g lyase, EC 4.4.1.1
   L-Cystathionine + H2O → 2-Oxobutanoate + L-Cysteine + Ammonium  (cytosol)
   Genes: WP_089725395.1

19. Cystathionine b-lyase, EC 4.4.1.8
   L-Cystathionine + H2O → L-Homocysteine + Ammonium + Pyruvate  (cytosol)
   Genes: WP_089730355.1

20. O-succinylhomoserine lyase (H2S), EC 2.5.1.48
   Hydrogen sulfide + O-Succinyl-L-homoserine → H+ + L-Homocysteine + Succinate  (cytosol)
   Genes: WP_089725395.1

21. O succinylhomoserine lyase  elimination   reversible, EC 4.2.99.9
   H2O + O-Succinyl-L-homoserine → 2-Oxobutanoate + H+ + Ammonium + Succinate  (cytosol)
   Genes: WP_089725395.1

Subsystem: Methionine Metabolism